Phenylalanine, tyrosine and tryptophan biosynthesis - Olivibacter sp. LS-1
KEGG pathway oli00400
Organism: Olivibacter sp. LS-1 (Prokaryotes > Bacteria > Bacteroidota > Olivibacter)
Derived from the reference map by orthology, which does not show that the pathway is active here.
Class: Metabolism > Amino acid metabolism

## Tryptophan biosynthesis, chorismate => tryptophan (module M00023, complete in this genome)
Step 1: Chorismate => Anthranilate. Chorismate + Ammonia <=> Anthranilate + Pyruvate + H2O (R00985, EC 4.1.3.27). Catalysed by anthranilate synthase component I: FKG96_04470; anthranilate synthase component II: FKG96_04475. Alternatively: Chorismate + L-Glutamine <=> Anthranilate + Pyruvate + L-Glutamate (R00986, EC 4.1.3.27). Catalysed by anthranilate synthase component I: FKG96_04470; anthranilate synthase component II: FKG96_04475.
Step 2: Anthranilate <=> N-(5-Phospho-D-ribosyl)anthranilate. N-(5-Phospho-D-ribosyl)anthranilate + Diphosphate <=> Anthranilate + 5-Phospho-alpha-D-ribose 1-diphosphate (R01073, EC 2.4.2.18). Catalysed by anthranilate phosphoribosyltransferase: trpD (FKG96_13300).
Step 3: N-(5-Phospho-D-ribosyl)anthranilate <=> 1-(2-Carboxyphenylamino)-1-deoxy-D-ribulose 5-phosphate (R03509, EC 5.3.1.24). Catalysed by phosphoribosylanthranilate isomerase: FKG96_13305.
Step 4: 1-(2-Carboxyphenylamino)-1-deoxy-D-ribulose 5-phosphate <=> Indoleglycerol phosphate. 1-(2-Carboxyphenylamino)-1-deoxy-D-ribulose 5-phosphate <=> Indoleglycerol phosphate + CO2 + H2O (R03508, EC 4.1.1.48). Catalysed by indole-3-glycerol phosphate synthase: trpC (FKG96_04480).
Step 5: Indoleglycerol phosphate <=> L-Tryptophan. L-Serine + Indoleglycerol phosphate <=> L-Tryptophan + D-Glyceraldehyde 3-phosphate + H2O (R02722, EC 4.2.1.20). Catalysed by tryptophan synthase alpha chain: FKG96_13315; tryptophan synthase beta chain: trpB (FKG96_13310).

## Shikimate pathway, phosphoenolpyruvate + erythrose-4P => chorismate (module M00022, partly present)
Step 1: Phosphoenolpyruvate + D-Erythrose 4-phosphate => 2-Dehydro-3-deoxy-D-arabino-heptonate 7-phosphate. Reaction R01826. No gene is listed for this step.
Step 2: 2-Dehydro-3-deoxy-D-arabino-heptonate 7-phosphate => 3-Dehydroquinate. 2-Dehydro-3-deoxy-D-arabino-heptonate 7-phosphate <=> 3-Dehydroquinate + Orthophosphate (R03083, EC 4.2.3.4). Catalysed by 3-dehydroquinate synthase: aroB (FKG96_08395), FKG96_25765.
Step 3: 3-Dehydroquinate <=> 3-Dehydroshikimate. 3-Dehydroquinate <=> 3-Dehydroshikimate + H2O (R03084, EC 4.2.1.10). Catalysed by 3-dehydroquinate dehydratase II: aroQ (FKG96_13605).
Step 4: 3-Dehydroshikimate <=> Shikimate. Reaction R02413. No gene is listed for this step.
Step 5: Shikimate => Shikimate 3-phosphate. ATP + Shikimate <=> ADP + Shikimate 3-phosphate (R02412, EC 2.7.1.71). Catalysed by shikimate kinase: FKG96_23840.
Step 6: Shikimate 3-phosphate <=> 5-O-(1-Carboxyvinyl)-3-phosphoshikimate. Phosphoenolpyruvate + Shikimate 3-phosphate <=> Orthophosphate + 5-O-(1-Carboxyvinyl)-3-phosphoshikimate (R03460, EC 2.5.1.19). Catalysed by 3-phosphoshikimate 1-carboxyvinyltransferase: aroA (FKG96_13915).
Step 7: 5-O-(1-Carboxyvinyl)-3-phosphoshikimate => Chorismate. 5-O-(1-Carboxyvinyl)-3-phosphoshikimate <=> Chorismate + Orthophosphate (R01714, EC 4.2.3.5). Catalysed by chorismate synthase: aroC (FKG96_13910).

## Phenylalanine biosynthesis, chorismate => phenylpyruvate => phenylalanine (module M00024, partly present)
Step 1: Chorismate <=> Prephenate (R01715, EC 5.4.99.5). Catalysed by chorismate mutase: FKG96_13920.
Step 2: Prephenate => Phenylpyruvate. Prephenate <=> Phenylpyruvate + H2O + CO2 (R01373, EC 4.2.1.51). Catalysed by prephenate dehydratase: FKG96_13925.
Step 3: Phenylpyruvate <=> L-Phenylalanine. L-Phenylalanine + 2-Oxoglutarate <=> Phenylpyruvate + L-Glutamate (R00694, EC 2.6.1.1, 2.6.1.9). Catalysed by aspartate aminotransferase: FKG96_13895, FKG96_17080; histidinol-phosphate aminotransferase: hisC (FKG96_23285).

## Tyrosine biosynthesis, chorismate => HPP => tyrosine (module M00025, partly present)
Step 1: Chorismate <=> Prephenate. Reaction R01715 (FKG96_13920), as in step 1 of module M00024.
Step 2: Prephenate <=> 3-(4-Hydroxyphenyl)pyruvate. Prephenate + NAD+ <=> 3-(4-Hydroxyphenyl)pyruvate + CO2 + NADH + H+ (R01728, EC 1.3.1.12). Catalysed by prephenate dehydrogenase: FKG96_04970.
Step 3: 3-(4-Hydroxyphenyl)pyruvate <=> L-Tyrosine. L-Tyrosine + 2-Oxoglutarate <=> 3-(4-Hydroxyphenyl)pyruvate + L-Glutamate (R00734, EC 2.6.1.1, 2.6.1.9). Catalysed by aspartate aminotransferase: FKG96_13895, FKG96_17080; histidinol-phosphate aminotransferase: hisC.

## Further reactions
- L-Arogenate => L-Phenylalanine. L-Arogenate <=> L-Phenylalanine + H2O + CO2 (R00691, EC 4.2.1.51). Catalysed by prephenate dehydratase: FKG96_13925.
- Indoleglycerol phosphate <=> Indole. Indoleglycerol phosphate <=> Indole + D-Glyceraldehyde 3-phosphate (R02340, EC 4.2.1.20). Catalysed by tryptophan synthase alpha chain: FKG96_13315; tryptophan synthase beta chain: trpB.
- Indole => L-Tryptophan. L-Serine + Indole <=> L-Tryptophan + H2O (R00674, EC 4.2.1.20). Catalysed by tryptophan synthase alpha chain: FKG96_13315; tryptophan synthase beta chain: trpB.

## Modules complete in this genome
- Tryptophan biosynthesis, chorismate => tryptophan (M00023)
